Aminosugar metabolism in Streptococcus mitis SPAR10
Subsystem of AGORA2 Streptococcus mitis SPAR10, a genome-scale metabolic model of Streptococcus mitis SPAR10, version 2.01. It holds 18 reactions and 26 genes.

1. Hexosaminidase, EC 3.2.1.52
   N,N-diacetylchitobiose + Water ⇌ 2 N-acetyl-D-glucosamine  (cytosol)
   Genes: SPAR10_RS02440
   MetaNetX MNXR5635

2. UDPglucosamine 4-epimerase
   UDP-glucosamine ⇌ UDP-galactosamine  (cytosol)
   Genes: SPAR10_RS10060 or WP_004253897.1

3. UDPgalactopyranose mutase, EC 5.4.99.9
   UDP-D-galactose(2-) → UDP-D-galacto-1,4-furanose  (cytosol)
   Genes: SPAR10_RS10540 or WP_004254137.1
   MetaNetX MNXR55999

4. Phosphoacetylglucosamine Mutase, EC 5.4.2.3
   N-acetyl-D-glucosamine 6-phosphate(2-) ⇌ N-Acetyl-D-glucosamine 1-phosphate  (cytosol)
   Genes: WP_004253132.1 or WP_004253133.1 or SPAR10_RS08775
   MetaNetX MNXR95250

5. UDP-N-Acetylglucosamine Diphosphorylase, EC 2.7.7.23
   N-Acetyl-D-glucosamine 1-phosphate + proton + UTP → Diphosphate + UDP-N-acetyl-alpha-D-glucosamine(2-)  (cytosol)
   Genes: 1159208.3.1477_5_4.peg
   MetaNetX MNXR105033

6. UDP-N-acetylglucosamine 2-epimerase, EC 5.1.3.14
   UDP-N-acetyl-alpha-D-glucosamine(2-) ⇌ UDP-N-acetyl-D-mannosamine  (cytosol)
   MetaNetX MNXR55976

7. beta-1,4-N-acetylmannosaminyltransferase, EC 2.4.1.187
   UDP-N-acetyl-D-mannosamine + Undecaprenyl diphospho N-acetyl-glucosamine ⇌ N-Acetyl-beta-D-mannosaminyl-1,4-N-acetyl-D- glucosaminyldiphosphoundecaprenol + proton + UDP  (cytosol)
   MetaNetX MNXR71097

8. UDP-N-Acetylglucosamine 4-Epimerase, EC 5.1.3.7
   UDP-N-acetyl-alpha-D-glucosamine(2-) ⇌ UDP-N-acetyl-D-galactosamine(2-)  (cytosol)
   Genes: WP_004253897.1 or SPAR10_RS10060
   MetaNetX MNXR55978

9. UDP-N-acetylglucosamine 1-carboxyvinyltransferase (EC 2.5.1.7)
   Phosphoenolpyruvate + UDP-N-acetyl-alpha-D-glucosamine(2-) ⇌ hydrogenphosphate + UDP-N-acetyl-3-O-(1-carboxyvinyl)-D-glucosamine  (cytosol)
   Genes: WP_004251665.1 or WP_004253395.1 or SPAR10_RS05500 or SPAR10_RS09240
   MetaNetX MNXR55980

10. N-Acetylneuraminate 9-Phosphate Pyruvate-Lyase (Pyruvate-Phosphorylating), EC 2.5.1.57
   N-acetyl-D-mannosamine 6-phosphate(2-) + Water + Phosphoenolpyruvate → N-Acetylneuraminate 9-phosphate + hydrogenphosphate  (cytosol)
   Genes: WP_004253971.1
   MetaNetX MNXR95288

11. N-acetylneuraminate synthase, EC 2.5.1.56, 4.1.3.19
   N-acetyl-D-mannosamine + Water + Phosphoenolpyruvate → N-acetylneuraminate + hydrogenphosphate  (cytosol)
   Genes: WP_004253971.1
   MetaNetX MNXR26433

12. N-Acetylneuraminate lyase, EC 4.1.3.3
   N-acetylneuraminate → N-acetyl-D-mannosamine + Pyruvate  (cytosol)
   Genes: (SPAR10_RS03500 or WP_004250818.1) or (SPAR10_RS03500 or WP_004250818.1)
   Rhea 23299; KEGG R01811; MetaNetX MNXR95296

13. N-Acetyl-D-Mannosamine Kinase, EC 2.7.1.60
   N-acetyl-D-mannosamine + ATP → N-acetyl-D-mannosamine 6-phosphate(2-) + ADP + proton  (cytosol)
   Genes: SPAR10_RS04045 or SPAR10_RS03505
   Rhea 25256; KEGG R02705; MetaNetX MNXR95805

14. N-acetylmannosamine 6-phosphate epimerase, EC 5.1.3.9
   N-acetyl-D-mannosamine 6-phosphate(2-) ⇌ N-acetyl-D-glucosamine 6-phosphate(2-)  (cytosol)
   Genes: SPAR10_RS03470 or WP_004250807.1
   MetaNetX MNXR81674

15. N-Acetylglucosamine-6-Phosphate Deacetylase, EC 3.5.1.25
   N-acetyl-D-glucosamine 6-phosphate(2-) + Water → Acetate + D-Glucosamine 6-phosphate  (cytosol)
   Genes: SPAR10_RS05280 or WP_004251541.1
   Rhea 22939; KEGG R02059; MetaNetX MNXR95528

16. Glucosamine-6-Phosphate Deaminase, EC 3.5.99.6
   D-Glucosamine 6-phosphate + Water → D-Fructose 6-phosphate + Ammonium  (cytosol)
   Genes: SPAR10_RS07430 or WP_004252523.1
   Rhea 12175; KEGG R00765; MetaNetX MNXR99905

17. Glutamine-Fructose-6-Phosphate Transaminase, EC 2.6.1.16
   D-Fructose 6-phosphate + L-glutamine → D-Glucosamine 6-phosphate + L-glutamate  (cytosol)
   Genes: 1159208.3.314.peg
   MetaNetX MNXR100107

18. CMP Sialic Acid Synthase, EC 2.7.7.43
   N-acetylneuraminate + CTP → CMP-N-acetyl-beta-neuraminate(2-) + Diphosphate  (cytosol)
   Genes: SPAR10_RS09800
   MetaNetX MNXR68555